Transport, Outer Membrane Porin in Herbiconiux ginsengi CGMCC 4 3491
Subsystem of EMBL GEMs Herbiconiux ginsengi CGMCC 4 3491, a genome-scale metabolic model of Herbiconiux ginsengi CGMCC 4 3491. It holds 42 reactions and 1 gene.
The model file names no subsystems; reactions are grouped by the subsystem or pathway that their identifiers have in BiGG, VMH, KEGG or MetaCyc, so a group may be only a fragment of its pathway.

- 3 Hydroxyphenylacetic acid [extracellular space] <-> 3 Hydroxyphenylacetic acid [periplasm]. 3 hydroxyphenylacetic acid transport via diffusion extracellular to periplasm, encoded by WP_092558495.1.
- L-alanine-D-glutamate-meso-2,6-diaminoheptanedioate [extracellular space] <-> L-alanine-D-glutamate-meso-2,6-diaminoheptanedioate [periplasm]. LalaDgluMdap (tripeptide) transport via diffusion (extracellular to periplasm), no gene assigned.
- O-Acetyl-L-serine [extracellular space] <-> O-Acetyl-L-serine [periplasm]. O-Acetyl-L-serine transport via diffusion (extracellular to periplasm), no gene assigned.
- Agmatine [extracellular space] <-> Agmatine [periplasm]. Agmatine transport via diffusion (extracellular to periplasm), no gene assigned.
- N-Acetyl-D-glucosamine(anhydrous)N-Acetylmuramic acid [extracellular space] <-> N-Acetyl-D-glucosamine(anhydrous)N-Acetylmuramic acid [periplasm]. GlcNAc-anhMurNAc transport via diffusion (extracellular to periplasm), no gene assigned.
- Calcium [extracellular space] <-> Calcium [periplasm]. Calcium (Ca+2) transport via diffusion (extracellular to periplasm) (EC 3.6.3.8), no gene assigned.
- Cadmium [extracellular space] <-> Cadmium [periplasm]. Cadmium (Cd+2) transport via diffusion (extracellular to periplasm), no gene assigned.
- Cys-Gly [extracellular space] <-> Cys-Gly [periplasm]. L-Cysteinylglycine transport via diffusion (extracellular to periplasm), no gene assigned.
- Cellobiose [extracellular space] <-> Cellobiose [periplasm]. Cellobiose transport transport via diffusion extracellular to periplasm, encoded by WP_092558495.1.
- Cellobiose [periplasm] -> Cellobiose [cytosol]. Cellobiose transport via permease, no gene assigned.
- L-Carnitine [extracellular space] <-> L-Carnitine [periplasm]. L-carnitine transport via diffusion (extracellular to periplasm), no gene assigned.
- Cu2+ [extracellular space] <-> Cu2+ [periplasm]. Copper (Cu+2) transport via diffusion (extracellular to periplasm), no gene assigned.
- D Arabinose [extracellular space] <-> D Arabinose [periplasm]. D-arabinose transport via diffusion (extracellular to periplasm), encoded by WP_092558495.1.
- Decanoate (n-C10:0) [extracellular space] <-> Decanoate (n-C10:0) [periplasm]. Decanoate transport via diffusion (extracellular to periplasm), no gene assigned.
- Ethanesulfonate [extracellular space] <-> Ethanesulfonate [periplasm]. Ethanesulfonate transport via diffusion (extracellular to periplasm), no gene assigned.
- Fe2+ [extracellular space] <-> Fe2+ [periplasm]. Iron (II) transport via diffusion (extracellular to periplasm), no gene assigned.
- Fe3+ [extracellular space] <-> Fe3+ [periplasm]. Iron (III) transport via diffusion (extracellular to periplasm), no gene assigned.
- L-Galactonate [extracellular space] <-> L-Galactonate [periplasm]. L-galactonate transport via diffusion (extracellular to periplasm), no gene assigned.
- D-Galactose [extracellular space] <-> D-Galactose [periplasm]. D-galactose transport via diffusion (extracellular to periplasm), no gene assigned.
- D-Galacturonate [extracellular space] <-> D-Galacturonate [periplasm]. D-galacturonate transport via diffusion (extracellular to periplasm), no gene assigned.
- D-Glucose [extracellular space] <-> D-Glucose [periplasm]. Glucose transport via diffusion (extracellular to periplasm), no gene assigned.
- H2O [extracellular space] <-> H2O [periplasm]. H2O transport via diffusion (extracellular to periplasm), spontaneous (no gene).
- L-Histidine [extracellular space] <-> L-Histidine [periplasm]. L-histidine transport via diffusion (extracellular to periplasm), no gene assigned.
- 3-(3-hydroxy-phenyl)propionate [extracellular space] <-> 3-(3-hydroxy-phenyl)propionate [periplasm]. 3-(3-hydroxyphenyl)propionate transport via diffusion (extracellular to periplasm), no gene assigned.
- Isethionic acid [extracellular space] <-> Isethionic acid [periplasm]. Isethionate transport via diffusion (extracellular to periplasm), no gene assigned.
- L-Leucine [extracellular space] <-> L-Leucine [periplasm]. L-leucine transport via diffusion (extracellular to periplasm), no gene assigned.
- Magnesium [extracellular space] <-> Magnesium [periplasm]. Magnesium (Mg+2) transport via diffusion (extracellular to periplasm), no gene assigned.
- Mn2+ [extracellular space] <-> Mn2+ [periplasm]. Manganese (Mn+2) transport via diffusion (extracellular to periplasm), no gene assigned.
- Methanesulfonate [extracellular space] <-> Methanesulfonate [periplasm]. Methanesulfonate transport via diffusion (extracellular to periplasm), no gene assigned.
- Ammonium [extracellular space] <-> Ammonium [periplasm]. Ammonia transport via diffusion (extracellular to periplasm), spontaneous (no gene).
- Nitrate [extracellular space] <-> Nitrate [periplasm]. Nitrate transport via diffusion (extracellular to periplasm), no gene assigned.
- Octanoate (n-C8:0) [extracellular space] <-> Octanoate (n-C8:0) [periplasm]. Octanoate transport via diffusion (extracellular to periplasm), no gene assigned.
- Phosphonate [extracellular space] <-> Phosphonate [periplasm]. Phosphonate transport via diffusion (extracellular to periplasm), no gene assigned.
- L-Prolinylglycine [extracellular space] <-> L-Prolinylglycine [periplasm]. L-Prolinylglycine transport via diffusion (extracellular to periplasm), no gene assigned.
- Raffinose [extracellular space] <-> Raffinose [periplasm]. Raffinose transport transport via diffusion extracellular to periplasm, encoded by WP_092558495.1.
- D-Ribose [extracellular space] <-> D-Ribose [periplasm]. Ribose transport via diffusion (extracellular to periplasm), no gene assigned.
- L-Serine [extracellular space] <-> L-Serine [periplasm]. L-serine transport via diffusion (extracellular to periplasm), no gene assigned.
- Shikimate [extracellular space] <-> Shikimate [periplasm]. Shikimate transport via diffusion (extracellular to periplasm), no gene assigned.
- Taurine [extracellular space] <-> Taurine [periplasm]. Taurine transport via diffusion (extracellular to periplasm), no gene assigned.
- UMP [extracellular space] <-> UMP [periplasm]. UMP transport via diffusion (extracellular to periplasm), no gene assigned.
- L-Valine [extracellular space] <-> L-Valine [periplasm]. L-valine transport via diffusion (extracellular to periplasm), no gene assigned.
- D-Xylose [extracellular space] <-> D-Xylose [periplasm]. D-xylose transport via diffusion (extracellular to periplasm), no gene assigned.